Organism: Drechslerella stenobrocha 248. Proteins placed by automatic annotation (unreviewed entries).

Member: deoxyhypusine monooxygenase (EC 1.14.99.29). Genes: LIA1 (DRE_00764, W7I8K6)
  [eIF5A protein]-deoxyhypusine + AH2 + O2 = [eIF5A protein]-hypusine + A + H2O [RHEA:14101]

Pathway: eIF5A hypusination (protein modification) in Drechslerella stenobrocha 248.
